IMP biosynthesis via de novo pathway in Cupriavidus cauae

Class: Purine metabolism. Proteins placed by automatic annotation (unreviewed entries).

Sub-pathway: IMP from 5-formamido-1-(5-phospho-D-ribosyl)imidazole-4-carboxamide
Step 1 of 1: IMP cyclohydrolase (EC 3.5.4.10); phosphoribosylaminoimidazolecarboxamide formyltransferase (EC 2.1.2.3). Genes: purH (F1599_12690, A0A5M8AM02)
  IMP + H2O = 5-formamido-1-(5-phospho-D-ribosyl)imidazole-4-carboxamide [RHEA:18445]
  (6R)-10-formyltetrahydrofolate + 5-amino-1-(5-phospho-beta-D-ribosyl)imidazole-4-carboxamide = 5-formamido-1-(5-phospho-D-ribosyl)imidazole-4-carboxamide + (6S)-5,6,7,8-tetrahydrofolate [RHEA:22192]

Sub-pathway: N(1)-(5-phospho-D-ribosyl)glycinamide from 5-phospho-alpha-D-ribose 1-diphosphate
Step 1 of 2: amidophosphoribosyltransferase (EC 2.4.2.14). Genes: purF (F1599_14885, A0A5M8AJA0)
  5-phospho-beta-D-ribosylamine + L-glutamate + diphosphate = 5-phospho-alpha-D-ribose 1-diphosphate + L-glutamine + H2O [RHEA:14905]
Step 2 of 2: phosphoribosylamine--glycine ligase (EC 6.3.4.13). Genes: purD (F1599_19015, A0A5M8A6K8)
  5-phospho-beta-D-ribosylamine + glycine + ATP = N(1)-(5-phospho-beta-D-ribosyl)glycinamide + ADP + phosphate + H(+) [RHEA:17453]

Sub-pathway: N(2)-formyl-N(1)-(5-phospho-D-ribosyl)glycinamide from N(1)-(5-phospho-D-ribosyl)glycinamide (10-formyl THF route)
Step 1 of 1: phosphoribosylglycinamide formyltransferase 1 (EC 2.1.2.2). Genes: purN (F1599_13065, A0A5M8AKA8)
  N(1)-(5-phospho-beta-D-ribosyl)glycinamide + (6R)-10-formyltetrahydrofolate = N(2)-formyl-N(1)-(5-phospho-beta-D-ribosyl)glycinamide + (6S)-5,6,7,8-tetrahydrofolate + H(+) [RHEA:15053]

Sub-pathway: N(2)-formyl-N(1)-(5-phospho-D-ribosyl)glycinamide from N(1)-(5-phospho-D-ribosyl)glycinamide (formate route)
Step 1 of 1: phosphoribosylglycinamide formyltransferase 2 (EC 6.3.1.21). Genes: purT (F1599_05680, A0A5M8B039)
  N(1)-(5-phospho-beta-D-ribosyl)glycinamide + formate + ATP = N(2)-formyl-N(1)-(5-phospho-beta-D-ribosyl)glycinamide + ADP + phosphate + H(+) [RHEA:24829]

Sub-pathway: 5-amino-1-(5-phospho-D-ribosyl)imidazole from N(2)-formyl-N(1)-(5-phospho-D-ribosyl)glycinamide
Step 1 of 2: phosphoribosylformylglycinamidine synthase (EC 6.3.5.3). Genes: purL (F1599_10530, A0A5M8AWJ5)
  N(2)-formyl-N(1)-(5-phospho-beta-D-ribosyl)glycinamide + L-glutamine + ATP + H2O = 2-formamido-N(1)-(5-O-phospho-beta-D-ribosyl)acetamidine + L-glutamate + ADP + phosphate + H(+) [RHEA:17129]
Step 2 of 2: phosphoribosylformylglycinamidine cyclo-ligase (EC 6.3.3.1). Genes: purM (F1599_13220, A0A5M8AKD9)
  2-formamido-N(1)-(5-O-phospho-beta-D-ribosyl)acetamidine + ATP = 5-amino-1-(5-phospho-beta-D-ribosyl)imidazole + ADP + phosphate + H(+) [RHEA:23032]

Sub-pathway: 5-amino-1-(5-phospho-D-ribosyl)imidazole-4-carboxylate from 5-amino-1-(5-phospho-D-ribosyl)imidazole (N5-CAIR route)
Step 1 of 2: 5-(carboxyamino)imidazole ribonucleotide synthase (EC 6.3.4.18). Genes: purK (F1599_12360, A0A5M8ALW2)
  5-amino-1-(5-phospho-beta-D-ribosyl)imidazole + hydrogencarbonate + ATP = 5-carboxyamino-1-(5-phospho-D-ribosyl)imidazole + ADP + phosphate + 2 H(+) [RHEA:19317]
Step 2 of 2: 5-(carboxyamino)imidazole ribonucleotide mutase (EC 5.4.99.18). Genes: purE (F1599_12365, A0A5M8AJY1)
  5-carboxyamino-1-(5-phospho-D-ribosyl)imidazole + H(+) = 5-amino-1-(5-phospho-D-ribosyl)imidazole-4-carboxylate [RHEA:13193]

Sub-pathway: 5-amino-1-(5-phospho-D-ribosyl)imidazole-4-carboxamide from 5-amino-1-(5-phospho-D-ribosyl)imidazole-4-carboxylate
Step 1 of 2: phosphoribosylaminoimidazolesuccinocarboxamide synthase (EC 6.3.2.6). Genes: purC (F1599_12370, A0A5M8AS94)
  5-amino-1-(5-phospho-D-ribosyl)imidazole-4-carboxylate + L-aspartate + ATP = (2S)-2-[5-amino-1-(5-phospho-beta-D-ribosyl)imidazole-4-carboxamido]succinate + ADP + phosphate + 2 H(+) [RHEA:22628]
Step 2 of 2: adenylosuccinate lyase (EC 4.3.2.2). Genes: purB (F1599_13445, A0A5M8APH5)
  (2S)-2-[5-amino-1-(5-phospho-beta-D-ribosyl)imidazole-4-carboxamido]succinate = 5-amino-1-(5-phospho-beta-D-ribosyl)imidazole-4-carboxamide + fumarate [RHEA:23920]
  N(6)-(1,2-dicarboxyethyl)-AMP = fumarate + AMP [RHEA:16853]

Sub-pathway: formate from 10-formyl-5,6,7,8-tetrahydrofolate
Step 1 of 1: formyltetrahydrofolate deformylase (EC 3.5.1.10). Genes: purU (F1599_07545, A0A5M8B0S5)
  (6R)-10-formyltetrahydrofolate + H2O = (6S)-5,6,7,8-tetrahydrofolate + formate + H(+) [RHEA:19833]
